Peptidoglycan biosynthesis in Anaerobium acetethylicum

Class: Cell wall biogenesis. Proteins placed by automatic annotation (unreviewed entries).

Member: D-alanine--D-alanine ligase (EC 6.3.2.4). Genes: ddl (SAMN05421730_1001235, A0A1D3TNV3)
  2 D-alanine + ATP = D-alanyl-D-alanine + ADP + phosphate + H(+) [RHEA:11224]
Member: UDP-N-acetylmuramate dehydrogenase (EC 1.3.1.98). Genes: murB (SAMN05421730_101177, A0A1D3TU40)
  UDP-N-acetyl-alpha-D-muramate + NADP(+) = UDP-N-acetyl-3-O-(1-carboxyvinyl)-alpha-D-glucosamine + NADPH + H(+) [RHEA:12248]
Member: glutamate racemase (EC 5.1.1.3). Genes: murI (SAMN05421730_100261, A0A1D3TQ38)
  L-glutamate = D-glutamate [RHEA:12813]
Member: UDP-N-acetylmuramoyl-L-alanine--D-glutamate ligase (EC 6.3.2.9). Genes: murD (SAMN05421730_101636, A0A1D3TVA1)
  UDP-N-acetyl-alpha-D-muramoyl-L-alanine + D-glutamate + ATP = UDP-N-acetyl-alpha-D-muramoyl-L-alanyl-D-glutamate + ADP + phosphate + H(+) [RHEA:16429]
Member: UDP-N-acetylglucosamine 1-carboxyvinyltransferase (EC 2.5.1.7). Genes: murA (SAMN05421730_10409, A0A1D3TY82)
  phosphoenolpyruvate + UDP-N-acetyl-alpha-D-glucosamine = UDP-N-acetyl-3-O-(1-carboxyvinyl)-alpha-D-glucosamine + phosphate [RHEA:18681]
Member: UDP-N-acetylmuramate--L-alanine ligase (EC 6.3.2.8). Genes: murC (SAMN05421730_100480, A0A1D3TRE8)
  UDP-N-acetyl-alpha-D-muramate + L-alanine + ATP = UDP-N-acetyl-alpha-D-muramoyl-L-alanine + ADP + phosphate + H(+) [RHEA:23372]
Member: UDP-N-acetylmuramoyl-L-alanyl-D-glutamate--2,6-diaminopimelate ligase (EC 6.3.2.13). Genes: murE (SAMN05421730_101617, A0A1D3TV72)
  UDP-N-acetyl-alpha-D-muramoyl-L-alanyl-D-glutamate + meso-2,6-diaminopimelate + ATP = UDP-N-acetyl-alpha-D-muramoyl-L-alanyl-gamma-D-glutamyl-meso-2,6-diaminopimelate + ADP + phosphate + H(+) [RHEA:23676]
Member: peptidoglycan glycosyltransferase (EC 2.4.99.28). Genes: SAMN05421730_100485 (A0A1D3TRG4), SAMN05421730_103413 (A0A1D3TXU8)
  [GlcNAc-(1->4)-Mur2Ac(oyl-L-Ala-gamma-D-Glu-L-Lys-D-Ala-D-Ala)](n)-di-trans,octa-cis-undecaprenyl diphosphate + beta-D-GlcNAc-(1->4)-Mur2Ac(oyl-L-Ala-gamma-D-Glu-L-Lys-D-Ala-D-Ala)-di-trans,octa-cis-undecaprenyl diphosphate = [GlcNAc-(1->4)-Mur2Ac(oyl-L-Ala-gamma-D-Glu-L-Lys-D-Ala-D-Ala)](n+1)-di-trans,octa-cis-undecaprenyl diphosphate + di-trans,octa-cis-undecaprenyl diphosphate + H(+) [RHEA:23708]
Member: UDP-N-acetylmuramoyl-tripeptide--D-alanyl-D-alanine ligase (EC 6.3.2.10). Genes: murF (SAMN05421730_1001236, A0A1D3TNV1)
  D-alanyl-D-alanine + UDP-N-acetyl-alpha-D-muramoyl-L-alanyl-gamma-D-glutamyl-meso-2,6-diaminopimelate + ATP = UDP-N-acetyl-alpha-D-muramoyl-L-alanyl-gamma-D-glutamyl-meso-2,6-diaminopimeloyl-D-alanyl-D-alanine + ADP + phosphate + H(+) [RHEA:28374]
Member: phospho-N-acetylmuramoyl-pentapeptide-transferase (EC 2.7.8.13). Genes: mraY (SAMN05421730_101635, A0A1D3TVB4)
  UDP-N-acetyl-alpha-D-muramoyl-L-alanyl-gamma-D-glutamyl-meso-2,6-diaminopimeloyl-D-alanyl-D-alanine + di-trans,octa-cis-undecaprenyl phosphate = di-trans,octa-cis-undecaprenyl diphospho-N-acetyl-alpha-D-muramoyl-L-alanyl-D-glutamyl-meso-2,6-diaminopimeloyl-D-alanyl-D-alanine + UMP [RHEA:28386]
Member: undecaprenyldiphospho-muramoylpentapeptide beta-N-acetylglucosaminyltransferase (EC 2.4.1.227). Genes: murG (SAMN05421730_1004124, A0A1D3TRJ0)
  di-trans,octa-cis-undecaprenyl diphospho-N-acetyl-alpha-D-muramoyl-L-alanyl-D-glutamyl-meso-2,6-diaminopimeloyl-D-alanyl-D-alanine + UDP-N-acetyl-alpha-D-glucosamine = di-trans,octa-cis-undecaprenyl diphospho-[N-acetyl-alpha-D-glucosaminyl-(1->4)]-N-acetyl-alpha-D-muramoyl-L-alanyl-D-glutamyl-meso-2,6-diaminopimeloyl-D-alanyl-D-alanine + UDP + H(+) [RHEA:31227]
Other members. Genes: SAMN05421730_1001454 (A0A1D3TPD8), SAMN05421730_1001409 (A0A1D3TPF1)
